Lysine biosynthesis II

Organism: Cucumis melo
Source: Plant Reactome R-CML-1119283; GO: obsolete L-lysine biosynthetic process via diaminopimelate and L-2-acetamido-6-oxoheptanedioate (GO:0033360)

Inferred computationally, by protein orthology, from the curated rice pathway; names of forms and residue numbers follow that pathway's proteins.

Part of: Amino acid biosynthesis

Steps, following the curated links (steps without a link are placed after those that make their inputs):

Step 1. aspartate kinase
Inputs: L-Asp + ATP
Outputs: L-aspartyl-4-phosphate + ADP
Takes place in: cytosol
Catalysed by: aspartate kinase, aspartate kinase activity (EC 2.7.2.4)
Where:
  L-Asp = L-aspartate(1-)
  L-aspartyl-4-phosphate = 4-phospho-L-aspartic acid
  aspartate kinase = any of LOC103503163, LOC103498669
Next: step 2
Leads on, in another pathway, to: aspartate-semialdehyde dehydrogenase plastidic (in Lysine biosynthesis VI)

Step 2. aspartate-semialdehyde dehydrogenase
Inputs: L-aspartyl-4-phosphate + NADPH + H+
Outputs: L-aspartate-semialdehyde + NADP+ + Pi
Takes place in: cytosol
Catalysed by: aspartate-semialdehyde dehydrogenase, aspartate-semialdehyde dehydrogenase (NADP+) activity (EC 1.2.1.11)
Where:
  L-aspartate-semialdehyde = L-aspartic 4-semialdehyde
  aspartate-semialdehyde dehydrogenase = any of LOC103498413, LOC103487549
Next: step 3
Leads on, in another pathway, to: homoserine dehydrogenase (in Homoserine biosynthesis)

Step 3. dihydrodipicolinate synthase
Inputs: L-aspartate-semialdehyde + PYR
Outputs: L-2,3-dihydrodipicolinate + 2 H2O
Takes place in: cytosol
Catalysed by: LOC103483341, 4-hydroxy-tetrahydrodipicolinate synthase activity (EC 4.3.3.7)
Where:
  PYR = pyruvate
  L-2,3-dihydrodipicolinate = (S)-2,3-dihydrodipicolinic acid
Next: step 4
Leads on, in another pathway, to: dihydrodipicolinate reductase plastidic (in Lysine biosynthesis VI)

Step 4. dihydrodipicolinate reductase
Inputs: L-2,3-dihydrodipicolinate + NAD(P)H + H+
Outputs: tetrahydrodipicolinate + NAD(P)+
Takes place in: cytosol
Catalysed by: dihydrodipicolinate reductase, 4-hydroxy-tetrahydrodipicolinate reductase activity (EC 1.17.1.8)
Where:
  NAD(P)H = any of NADH, NADPH
  tetrahydrodipicolinate = (S)-2,3,4,5-tetrahydrodipicolinate(2-)
  NAD(P)+ = any of NAD+, NADP+
  dihydrodipicolinate reductase = any of LOC103484049, LOC103498413, LOC103490146, MELO3C013632.2, Homologues of glyceraldehyde-3-phosphate dehydrogenase (LOC_OS04G40950.1), Homologues of glyceraldehyde-3-phosphate dehydrogenase (LOC_OS06G45590.1), Homologues of glyceraldehyde-3-phosphate dehydrogenase (LOC_OS08G03290.1)
  Homologues of glyceraldehyde-3-phosphate dehydrogenase (LOC_OS04G40950.1) = any of LOC103484230, MELO3C002343.2, MELO3C008219.2
  Homologues of glyceraldehyde-3-phosphate dehydrogenase (LOC_OS06G45590.1) = any of MELO3C012599.2, LOC103496285
  Homologues of glyceraldehyde-3-phosphate dehydrogenase (LOC_OS08G03290.1) = any of LOC103484230, MELO3C002343.2, MELO3C008219.2
Leads on, in another pathway, to: diaminopimelate aminotransferase plastidic (in Lysine biosynthesis VI)

Step 5. diaminopimelate decarboxylase
Inputs: meso-diaminopimelate
Outputs: CO2 + L-Lys
Takes place in: cytosol
Catalysed by: LOC103499692, diaminopimelate decarboxylase activity (EC 4.1.1.20)
Where:
  meso-diaminopimelate = meso-2,6-diaminopimelic acid
  L-Lys = L-lysinium(1+)

Members (14): LOC103483341, LOC103484049, LOC103484230, LOC103487549, LOC103490146, LOC103496285, LOC103498413, LOC103498669, LOC103499692, LOC103503163, MELO3C002343.2, MELO3C008219.2, MELO3C012599.2, MELO3C013632.2